Organism: Arabidopsis thaliana
Source: MapMan bin assignment (MapMan store resource 532)

Genes assigned to this bin (2):
- AT4G25020 (D111/G-patch domain-containing protein)
- MOS2 (D111/G-patch domain-containing protein)

MapMan bin: RNA processing > pre-RNA splicing > spliceosome-associated non-snRNP MOS4-associated complex (MAC) > associated components > component MOS2
Identifier: 16.1.3.2.8
Parent bin: RNA processing > pre-RNA splicing > spliceosome-associated non-snRNP MOS4-associated complex (MAC) > associated components
